Organism: Triticum dicoccoides
Source: MapMan bin assignment (PLAZA 5.0)

Receptor complex (9):
- TRIDC2AG021460
- LOC119346491 (coronatine-insensitive protein homolog 1b)
- TRIDC3BG059420
- LOC119269618 (coronatine-insensitive protein homolog 1a-like)
- TRIDC4AG012380
- LOC119281609 (coronatine-insensitive protein homolog 1b-like)
- LOC119291653 (protein TIFY 11c-like)
- TRIDC4BG038040
- LOC119362989 (protein TIFY 10b-like)

MapMan bin: Phytohormone action > jasmonic acid > perception and signal transduction
Identifier: 11.7.2
Parent bin: Phytohormone action > jasmonic acid
Child terms with annotated genes: Phytohormone action > jasmonic acid > perception and signal transduction > receptor complex (9)
